Organism: Triticum dicoccoides
Source: MapMan bin assignment (PLAZA 5.0)

Genes assigned to this bin (8):
LOC119267927, LOC119281225, LOC119326010, TRIDC3AG025430, TRIDC3AG025460, TRIDC3AG025480, TRIDC3BG029120, TRIDC3BG029160

MapMan bin: Amino acid metabolism > amino acid racemization > PLP-independent amino acid racemase
Identifier: 4.3.2
Parent bin: Amino acid metabolism > amino acid racemization
